2-deoxy-D-ribose 1-phosphate degradation in Thermotoga neapolitana DSM 4359

Class: Carbohydrate degradation. Proteins placed by automatic annotation (unreviewed entries).

Sub-pathway: D-glyceraldehyde 3-phosphate and acetaldehyde from 2-deoxy-alpha-D-ribose 1-phosphate
Step 2 of 2: deoxyribose-phosphate aldolase (EC 4.1.2.4). Genes: deoC (CTN_1142, B9K8N5)
  2-deoxy-D-ribose 5-phosphate = D-glyceraldehyde 3-phosphate + acetaldehyde [RHEA:12821]
